Membrane Lipid Metabolism in Gloeomargarita lithophora Alchichica D10
Subsystem of EMBL GEMs Gloeomargarita lithophora Alchichica D10, a genome-scale metabolic model of Gloeomargarita lithophora Alchichica D10. It holds 18 reactions and 9 genes.
The model file names no subsystems; reactions are grouped by the subsystem or pathway that their identifiers have in BiGG, VMH, KEGG or MetaCyc, so a group may be only a fragment of its pathway.

reaction | equation | compartment | EC | gene rule | PMID
ACCOAC: Acetyl-CoA carboxylase | Acetyl-CoA + ATP + Bicarbonate => ADP + H+ + Malonyl-CoA + Phosphate | cytosol | 6.4.1.2 | WP_071453163.1 and WP_071454009.1 and WP_071455413.1 and WP_071455905.1 | -
MCOATA: Malonyl-CoA-ACP transacylase | Acyl carrier protein + Malonyl-CoA <=> CoA + Malonyl-[acyl-carrier protein] | cytosol | 2.3.1.86 | WP_071455881.1 | -
KAS14: Beta-ketoacyl-ACP synthase | Acetyl-ACP + H+ + Malonyl-[acyl-carrier protein] => Acyl carrier protein + Acetoacetyl-ACP + CO2 | cytosol | 2.3.1.86 | WP_071453827.1 or WP_071454407.1 | -
ACOATA: Acetyl-CoA ACP transacylase | Acyl carrier protein + Acetyl-CoA <=> Acetyl-ACP + CoA | cytosol | 2.3.1.86 | WP_071454407.1 or WP_071455641.1 | -
KAS15: Beta-ketoacyl-ACP synthase (2) | Acetyl-CoA + H+ + Malonyl-[acyl-carrier protein] => Acetoacetyl-ACP + CO2 + CoA | cytosol | 2.3.1.180 | WP_071454407.1 or WP_071455641.1 | -
MACPD: Malonyl-ACP decarboxylase | H+ + Malonyl-[acyl-carrier protein] => Acetyl-ACP + CO2 | cytosol | 4.1.1.87 | WP_071454407.1 | -
ACOAD6f: Acyl-CoA dehydrogenase (tetradecanoyl-CoA) | FAD + Tetradecanoyl-CoA (n-C14:0CoA) <=> FADH2 + Trans-Tetradec-2-enoyl-CoA | cytosol | 1.3.99.3 | - | -
CTECOAI6: 3-cis-2-trans-enoyl-CoA isomerase | Tetradecenoyl-CoA (n-C14:1CoA) <=> Trans-Tetradec-2-enoyl-CoA | cytosol | 5.3.3.8 | WP_071454988.1 | -
ACOAD7f: Acyl-CoA dehydrogenase (hexadecanoyl-CoA) | FAD + Palmitoyl-CoA (n-C16:0CoA) <=> FADH2 + Trans-Hexadec-2-enoyl-CoA | cytosol | 1.3.99.3 | - | -
CTECOAI7: 3-cis-2-trans-enoyl-CoA isomerase | Hexadecenoyl-CoA (n-C16:1CoA) <=> Trans-Hexadec-2-enoyl-CoA | cytosol | 5.3.3.8 | WP_071454988.1 | -
ACOAD8f: Acyl-CoA dehydrogenase (octadecanoyl-CoA) | FAD + Stearoyl-CoA (n-C18:0CoA) <=> FADH2 + Trans-Octadec-2-enoyl-CoA | cytosol | - | - | -
CTECOAI8: 3-cis-2-trans-enoyl-CoA isomerase | Octadecenoyl-CoA (n-C18:1CoA) <=> Trans-Octadec-2-enoyl-CoA | cytosol | 5.3.3.8 | WP_071454988.1 | -
HACD1: 3-hydroxyacyl-CoA dehydrogenase (acetoacetyl-CoA) | Acetoacetyl-CoA + H+ + NADH <=> (S)-3-Hydroxybutanoyl-CoA + NAD+ | cytosol | 1.1.1.35 | - | -
HACD1i: 3-hydroxyacyl-CoA dehydrogenase (acetoacetyl-CoA) | (S)-3-Hydroxybutanoyl-CoA + NAD+ => Acetoacetyl-CoA + H+ + NADH | cytosol | 1.1.1.35 | WP_071454988.1 | -
HACD3: 3-hydroxyacyl-CoA dehydrogenase (3-oxooctanoyl-CoA) | 3-Oxooctanoyl-CoA + H+ + NADH <=> (S)-3-Hydroxyoctanoyl-CoA + NAD+ | cytosol | 1.1.1.35 | - | -
HACD3i: 3-hydroxyacyl-CoA dehydrogenase (3-oxooctanoyl-CoA) | (S)-3-Hydroxyoctanoyl-CoA + NAD+ => 3-Oxooctanoyl-CoA + H+ + NADH | cytosol | 1.1.1.35 | WP_071454988.1 | -
HACD5: 3-hydroxyacyl-CoA dehydrogenase (3-oxododecanoyl-CoA) | 3-Oxododecanoyl-CoA + H+ + NADH <=> (S)-3-Hydroxydodecanoyl-CoA + NAD+ | cytosol | 1.1.1.35 | - | -
HACD5i: 3-hydroxyacyl-CoA dehydrogenase (3-oxododecanoyl-CoA) | (S)-3-Hydroxydodecanoyl-CoA + NAD+ => 3-Oxododecanoyl-CoA + H+ + NADH | cytosol | 1.1.1.35 | WP_071454988.1 | -